Organism: Rattus norvegicus (translated from human by orthology)

Regulation collected from pathway and interaction resources:
- Binding partners, no direction known: Dvl3 [HPRD, HuRI, SPIKE; PMID 16189514]

Target: Snx22
Identifier: A0A0G2K0V0